A KEGG organism pathway
Organism: Molothrus ater (brown-headed cowbird) (Eukaryotes > Animals > Birds > Passeriformes)
Projected from a reference pathway through KEGG orthologs, so not all of it need apply to this organism.
Only part of this genome's gene assignments is listed here.

Reaction sequence 1 (genes listed for only part of it)
(1) Dolichyl phosphate D-mannose + [Protein]-L-serine => (Man)1 (Ser/Thr)1. Dolichyl phosphate D-mannose + [Protein]-L-serine <=> Dolichyl phosphate + G13027 (R07620, EC 2.4.1.109). Catalysed by dolichyl-phosphate-mannose-protein mannosyltransferase: POMT2 (118687234), POMT1 (118693377).
(2) (Man)1 (Ser/Thr)1 => (GlcNAc)1 (Man)1 (Ser/Thr)1. UDP-N-acetyl-D-glucosamine + G13027 <=> UDP + G13087 (R11407, EC 2.4.1.312). Catalysed by protein O-mannose beta-1,4-N-acetylglucosaminyltransferase: POMGNT2 (118684007).
(3) (GlcNAc)1 (Man)1 (Ser/Thr)1 => O-mannose core M3. G13087 + UDP-N-acetyl-D-galactosamine <=> O-mannose core M3 + UDP (R12292, EC 2.4.1.313). Catalysed by beta-1,3-N-acetylgalactosaminyltransferase 2: B3GALNT2 (118684542).
(4) O-mannose core M3 => Phospho-core M3. O-mannose core M3 + ATP <=> Phospho-core M3 + ADP (R12293, EC 2.7.1.183). Catalysed by glycoprotein-mannosyl O6-kinase: POMK (118685810).
(5) New starting compound: CTP + D-Ribitol 5-phosphate => CDP-ribitol. Reaction R02921.
(6) CDP-ribitol + Phospho-core M3 => (GalNAc)1 (GlcNAc)1 (Man)1 (Rib-ol)1 (P)2 (Ser/Thr)1. Phospho-core M3 + CDP-ribitol <=> G13093 + CMP (R12294, EC 2.7.8.-). Catalysed by fukutin: FKTN (118699077).
(7) (GalNAc)1 (GlcNAc)1 (Man)1 (Rib-ol)1 (P)2 (Ser/Thr)1 => (GalNAc)1 (GlcNAc)1 (Man)1 (Rib-ol)2 (P)3 (Ser/Thr)1. Reaction R12295.
(8) (GalNAc)1 (GlcNAc)1 (Man)1 (Rib-ol)2 (P)3 (Ser/Thr)1 => (GalNAc)1 (GlcNAc)1 (Man)1 (Rib-ol)2 (Xyl)1 (P)3 (Ser/Thr)1. Reaction R12244.
(9) (GalNAc)1 (GlcNAc)1 (Man)1 (Rib-ol)2 (Xyl)1 (P)3 (Ser/Thr)1 => (GalNAc)1 (GlcA)1 (GlcNAc)1 (Man)1 (Rib-ol)2 (Xyl)1 (P)3 (Ser/Thr)1. Reaction R12296.
(10) (GalNAc)1 (GlcA)1 (GlcNAc)1 (Man)1 (Rib-ol)2 (Xyl)1 (P)3 (Ser/Thr)1 => (GalNAc)1 (GlcA)1 (GlcNAc)1 (Man)1 (Rib-ol)2 (Xyl)2 (P)3 (Ser/Thr)1. G13096 + UDP-D-xylose <=> G13097 + UDP (R12297, EC 2.4.2.-). Catalysed by glycosyltransferase-like protein LARGE: LARGE2 (118687860), LARGE1 (118698279).
(11) (GalNAc)1 (GlcA)1 (GlcNAc)1 (Man)1 (Rib-ol)2 (Xyl)2 (P)3 (Ser/Thr)1 => (GalNAc)1 (GlcA)2 (GlcNAc)1 (Man)1 (Rib-ol)2 (Xyl)2 (P)3 (Ser/Thr)1. G13097 + UDP-D-glucuronate <=> G13098 + UDP (R12298, EC 2.4.1.-). Catalysed by glycosyltransferase-like protein LARGE: LARGE2, LARGE1.

Further reactions
* (Man)1 (Ser/Thr)1 => (GlcNAc)1 (Man)1 (Ser/Thr)1. UDP-N-acetyl-D-glucosamine + G13027 <=> UDP + G13026 (R07619, EC 2.4.1.-). Catalysed by beta-1,2-N-acetylglucosaminyltransferase: POMGNT1 (118689380).
* (GlcNAc)1 (Man)1 (Ser/Thr)1 => (GlcNAc)2 (Man)1 (Ser/Thr)1. UDP-N-acetyl-D-glucosamine + G13026 <=> UDP + G13028 (R07621, EC 2.4.1.-). Catalysed by mannosyl alpha-1,6-glycoprotein beta-1,6-N-acetyl-glucosaminyltransferase, isozyme B: MGAT5B (118693704).

Other genes on the map
* ST3GAL3 (118689664): N-acetyllactosaminide alpha-2,3-sialyltransferase (sialyltransferase 6) [K00781; EC 2.4.3.6]
* FUT9 (118684825): 4-galactosyl-N-acetylglucosaminide 3-alpha-L-fucosyltransferase [K03663; EC 2.4.1.152]
* B4GALT1 (118699687): beta-1,4-galactosyltransferase 1 [K07966; EC 2.4.1.22, 2.4.1.90, 2.4.1.38, 2.4.1.-]
* B4GALT2 (118689404): beta-1,4-galactosyltransferase 2 [K07967; EC 2.4.1.22, 2.4.1.90, 2.4.1.38, 2.4.1.-]
* 118692693: beta-1,4-galactosyltransferase 3 [K07968; EC 2.4.1.90, 2.4.1.38, 2.4.1.-]
* B3GAT2 (118685258): galactosylgalactosylxylosylprotein 3-beta-glucuronosyltransferase 2 [K10157; EC 2.4.1.135]

The pathway described above: Mannose type O-glycan biosynthesis - Molothrus ater (brown-headed cowbird)
KEGG pathway mate00515
Class: Metabolism > Glycan biosynthesis and metabolism
